Path2Models BMID000000141064: Ether lipid metabolism
Organism: Pectobacterium wasabiae (strain WPP163)
4 reactions and 1 gene.
The model assigns no subsystems; reactions are grouped by the KEGG pathway of their KEGG reaction, so a group may be only a fragment of its pathway. Arrows are two-way because the pipeline did not curate directions.

- 1-alkyl-sn-glycero-3-phosphocholine + fatty acid anion ⇌ 2-acyl-1-alkyl-sn-glycero-3-phosphocholine + H2O in the intracellular. Plasmanylcholine 2-acylhydrolase (EC 3.1.1.4), encoded by Pecwa_4155. KEGG R07387.
- 1-alkyl-sn-glycero-3-phosphocholine + acyl-CoA ⇌ CoA + 2-acyl-1-alkyl-sn-glycero-3-phosphocholine in the intracellular. Acyl-CoA:1-alkyl-sn-glycero-3-phosphocholine O-acyltransferase (EC 2.3.1.23, 2.3.1.63), encoded by Pecwa_4155. KEGG R03438.
- 1-(alk-1-enyl)-sn-glycero-3-phosphoethanolamine + fatty acid anion ⇌ 1-(alk-1-enyl)-2-acyl-sn-glycero-3-phosphoethanolamine + H2O in the intracellular. Plasmenylethanolamine 2-acylhydrolase (EC 3.1.1.4), encoded by Pecwa_4155. KEGG R07379.
- CoA + 1-(alk-1-enyl)-2-acyl-sn-glycero-3-phosphoethanolamine ⇌ acyl-CoA + 1-(alk-1-enyl)-sn-glycero-3-phosphoethanolamine in the intracellular. Acyl-CoA:1-alkenylglycerophosphoethanolamine O-acyltransferase (EC 2.3.1.121), encoded by Pecwa_4155. KEGG R04413.